Corynebacterium-Pseudopelargi (paromita98/RECONSTRUCTION-OF-GENOME-SCALE-METABOLIC-MODEL): adenine and adenosine salvage II
Organism: Corynebacterium pseudopelargi
6 reactions and 4 genes.

reaction | equation | compartment | EC | gene rule | PMID
Adenosine ribohydrolase | H2O + Adenosine → Adenine + D-Ribose | cytosol | 3.2.2.1 | NZ_CP033898_1_2077408_2076452 or NZ_CP033898_1_332900_333874 or NZ_CP033898_1_983804_984739 | -
AMP:diphosphate phospho-D-ribosyltransferase | Adenine + PRPP → PPi + H+ + AMP | cytosol | 2.4.2.7 | NZ_CP033898_1_1080890_1081426 | -
Adenosine ribohydrolase | H2O + Adenosine ⇌ Adenine + beta-D-Ribofuranose | cytosol | 3.2.2.1 | NZ_CP033898_1_2077408_2076452 or NZ_CP033898_1_332900_333874 or NZ_CP033898_1_983804_984739 | -
GMP:diphosphate 5-phospho-alpha-D-ribosyltransferase | PRPP + Guanine → PPi + H+ + GMP | cytosol | 2.4.2.7 | NZ_CP033898_1_1080890_1081426 | -
1-(5'-Phosphoribosyl)-5-amino-4-imidazolecarboxamide:pyrophosphate phosphoribosyltransferase | PRPP + 5-Amino-4-imidazolecarboxyamide → PPi + H+ + AICAR | cytosol | 2.4.2.7 | NZ_CP033898_1_1080890_1081426 | -
adenine phosphoribosyltransferase | PPi + H+ + AICAR ⇌ PRPP + C04051 | cytosol | 2.4.2.7 | NZ_CP033898_1_1080890_1081426 | -

Genes: NZ_CP033898_1_1080890_1081426, NZ_CP033898_1_2077408_2076452, NZ_CP033898_1_332900_333874, NZ_CP033898_1_983804_984739